NUP98: predicted functional interactions
Reactome functional interaction network. Organism: Homo sapiens.

NUP98 has a predicted functional interaction (classifier score) with IPO7 (0.90), NUTF2 (0.93), RANBP1 (0.89), TNPO2 (0.89), USP7 (0.95), WDR5 (0.89), XPO5 (0.92).